Phosphonate and phosphinate metabolism in Leucobacter sp.
Subsystem of Leucobacter sp. isolate H4 (Dengtongchu/Genome-metabolic-model), a genome-scale metabolic model of Leucobacter sp.. It holds 3 reactions and 1 gene.
The model file names no subsystems; reactions are grouped by the subsystem or pathway that their identifiers have in BiGG, VMH, KEGG or MetaCyc, so a group may be only a fragment of its pathway.

1. 2 aminoethylphosphonate pyruvate transaminase
   2-Aminoethylphosphonate + Pyruvate <=> L-Alanine + Phosphonoacetaldehyde + H+  (cytosol)

2. Phosphonoaldehyde dehydrogenase   NADH
   Nicotinamide adenine dinucleotide - reduced + O2 + Phosphonoacetaldehyde <=> H2O + Nicotinamide adenine dinucleotide + Phosphonoacetate  (cytosol)

3. Phosphonoacetate hydrolase
   H2O + Phosphonoacetate => Acetate + Phosphate  (cytosol)
   Genes: XPP26651_1